A KEGG organism pathway
Organism: Geothrix sp. PMB-07 (Prokaryotes > Bacteria > Acidobacteriota > Geothrix)
The steps and any description are KEGG's general ones. This genome's genes are matched to them by orthology.
Only part of this genome's gene assignments is listed here.

Reactions
  D-Glucose 1-phosphate => UDP-glucose. UTP + D-Glucose 1-phosphate <=> Diphosphate + UDP-glucose (R00289, EC 2.7.7.9). Catalysed by UTP--glucose-1-phosphate uridylyltransferase: galU (Q9293_17685).
  D-Ribulose 5-phosphate <=> D-Xylulose 5-phosphate (R01529, EC 5.1.3.1). Catalysed by ribulose-phosphate 3-epimerase: rpe (Q9293_10405).
  L-Arabinose <=> L-Ribulose (R01761, EC 5.3.1.4). Catalysed by L-arabinose isomerase: araA (Q9293_14610).
  L-Ribulose 5-phosphate <=> D-Xylulose 5-phosphate (R05850, EC 5.1.3.4). Catalysed by L-ribulose-5-phosphate 4-epimerase: araD (Q9293_14600).

The pathway described above: Pentose and glucuronate interconversions - Geothrix sp. PMB-07
KEGG pathway gep00040
Class: Metabolism > Carbohydrate metabolism
